One subsystem of G._dulcis_SBML_model (Drrachelmoore/Gloeocapsopsis_dulcis-GEM), a genome-scale metabolic model of Gloeocapsopsis dulcis: 4 reactions.
The model file names no subsystems; reactions are grouped by the subsystem or pathway that their identifiers have in BiGG, VMH, KEGG or MetaCyc, so a group may be only a fragment of its pathway.

- L-Cysteine + ATP + 1-deoxy-D-xylulose5-phosphate + L-Tyrosine => H2O + PPi + 4-Hydroxy-benzylalcohol + AMP + CO2 + 4-Methyl-5--2-phosphoethyl-thiazole + 2 H+ + L-Alanine in the cytosol. thiazole phosphate synthesis, no gene assigned.
- Succinylbenzoyl-CoA => CoA + 1-4-Dihydroxy-2-naphthoate in the cytosol. O-Succinylbenzoyl-CoA 1,4-dihydroxy-2-naphthoate-lyase (EC 4.1.3.36), no gene assigned.
- S-Adenosyl-L-methionine + 2 H+ + Cobalt-precorrin 2 <=> S-Adenosyl-homocysteine + Cobalt-precorrin 3 in the cytosol. Cobalt-precorrin-2 C(20)-methyltransferase (EC 2.1.1.151), no gene assigned.
- H2O + NAD + AIR <=> NADH + 2 Formate + 4 H+ + 4-Amino-5-phosphomethyl-2-methylpyrimidine in the cytosol. 4-amino-2-methyl-5-phosphomethylpyrimidine synthetase, no gene assigned.

Subsystem: Cofactor and Prosthetic Group Biosynthesis